Organism: Pseudomonas alkylphenolica. Proteins placed by automatic annotation (unreviewed entries).

Sub-pathway: AMP from IMP
Step 1 of 2: adenylosuccinate synthase (EC 6.3.4.4). Genes: purA (GPJ81_23625, A0A6I6GY89)
  IMP + L-aspartate + GTP = N(6)-(1,2-dicarboxyethyl)-AMP + GDP + phosphate + 2 H(+) [RHEA:15753]
Step 2 of 2: adenylosuccinate lyase (EC 4.3.2.2). Genes: purB (GPJ81_17045, A0A6I6GUY7)
  (2S)-2-[5-amino-1-(5-phospho-beta-D-ribosyl)imidazole-4-carboxamido]succinate = 5-amino-1-(5-phospho-beta-D-ribosyl)imidazole-4-carboxamide + fumarate [RHEA:23920]
  N(6)-(1,2-dicarboxyethyl)-AMP = fumarate + AMP [RHEA:16853]

Pathway: AMP biosynthesis via de novo pathway (purine metabolism) in Pseudomonas alkylphenolica.
